MapMan bin: Vesicle trafficking > endocytic trafficking > Retromer-mediated protein recycling > BLOC-1 regulatory complex
Species: Daucus carota
Database: MapMan bin assignment (PLAZA 5.0)
Identifier: 22.4.2.4
Parent bin: Vesicle trafficking > endocytic trafficking > Retromer-mediated protein recycling
Child terms with annotated genes: Vesicle trafficking > endocytic trafficking > Retromer-mediated protein recycling > BLOC-1 regulatory complex > component BLOS1 (1); Vesicle trafficking > endocytic trafficking > Retromer-mediated protein recycling > BLOC-1 regulatory complex > component BLOS2 (1)

Vesicle trafficking > endocytic trafficking > Retromer-mediated protein recycling > BLOC-1 regulatory complex > component BLOS1 (1):
DCAR_014464

Vesicle trafficking > endocytic trafficking > Retromer-mediated protein recycling > BLOC-1 regulatory complex > component BLOS2 (1):
- DCAR_011002
